Citric acid cycle in Bacteroides stercoris ERR2230142
Subsystem of AGORA2 Bacteroides stercoris ERR2230142, a genome-scale metabolic model of Bacteroides stercoris ERR2230142, version 2.01. It holds 16 reactions and 14 genes.

- Citrate ⇌ cis-Aconitate + H2O in the cytosol. aconitase (half-reaction A, Citrate hydro-lyase) (EC 4.2.1.3), encoded by unknown gene and ERR2230142.contigs.RAST.CDS.2847. MetaNetX MNXR443.
- cis-Aconitate + H2O ⇌ Isocitrate in the cytosol. aconitase (half-reaction B, Isocitrate hydro-lyase) (EC 4.2.1.3), encoded by ERR2230142.contigs.RAST.CDS.2847 and unknown gene. MetaNetX MNXR30609.
- Isocitrate + NAD+ ⇌ 2-Oxoglutarate + CO2 + NADH in the cytosol. isocitrate dehydrogenase NAD (EC 1.1.1.41), no gene assigned. MetaNetX MNXR31728.
- Isocitrate + NADP+ ⇌ 2-Oxoglutarate + CO2 + NADPH in the cytosol. isocitrate dehydrogenase (NADP) (EC 1.1.1.42), no gene assigned.
- CO2 + Reduced ferredoxin + Succinyl-CoA ⇌ 2-Oxoglutarate + CoA + Oxidized ferredoxin + H+ in the cytosol. 2-oxoglutarate synthase (rev) (EC 1.2.7.3), encoded by (ERR2230142.contigs.RAST.CDS.1492 or ERR2230142.contigs.RAST.CDS.3346) or ERR2230142.contigs.RAST.CDS.1489 or (ERR2230142.contigs.RAST.CDS.3347 or ERR2230142.contigs.RAST.CDS.1490) or ERR2230142.contigs.RAST.CDS.1493. MetaNetX MNXR84838.
- Citrate + CoA + H+ ⇌ Acetyl-CoA + H2O + Oxaloacetate in the cytosol. Oxaloacetate synthase, reversible (EC 2.3.3.1, 2.3.3.3, 4.1.3.7), encoded by ERR2230142.contigs.RAST.CDS.2849. MetaNetX MNXR1298.
- L-malate + NAD+ ⇌ H+ + NADH + Oxaloacetate in the cytosol. Malate Dehydrogenase (EC 1.1.1.299, 1.1.1.37), encoded by ERR2230142.contigs.RAST.CDS.2444 or ERR2230142.contigs.RAST.CDS.3157. Rhea 21435; KEGG R00342; MetaNetX MNXR101439.
- ATP + Oxaloacetate ⇌ ADP + CO2 + Phosphoenolpyruvate in the cytosol. phosphoenolpyruvate carboxykinase (EC 4.1.1.49), encoded by ERR2230142.contigs.RAST.CDS.3353. MetaNetX MNXR4383.
- FADH2 + Ubiquinone-8 ⇌ FAD + Ubiquinol-8 in the cytosol. succinate dehyrdogenase (EC 1.3.99.1), encoded by ERR2230142.contigs.RAST.CDS.7 and ERR2230142.contigs.RAST.CDS.8. MetaNetX MNXR84240.
- Fumarate + Menaquinol 8 → Menaquinone 8 + Succinate in the cytosol. fumarate reductase (EC 1.3.99.1), encoded by ERR2230142.contigs.RAST.CDS.8 or (ERR2230142.contigs.RAST.CDS.8 and ERR2230142.contigs.RAST.CDS.7). MetaNetX MNXR26704.
- FAD + Succinate ⇌ FADH2 + Fumarate in the cytosol. succinate dehydrogenase (EC 1.3.5.2), encoded by ERR2230142.contigs.RAST.CDS.7 and ERR2230142.contigs.RAST.CDS.8 and unknown gene. MetaNetX MNXR82874.
- 2-Demethylmenaquinol 8 + Fumarate → 2-Demethylmenaquinone 8 + Succinate in the cytosol. fumarate reductase (EC 1.3.99.1), encoded by ERR2230142.contigs.RAST.CDS.8 or (ERR2230142.contigs.RAST.CDS.7 and ERR2230142.contigs.RAST.CDS.8). MetaNetX MNXR69006.
- Ubiquinone-8 + Succinate → Fumarate + Ubiquinol-8 in the cytosol. succinate dehydrogenase (irreversible) (EC 1.3.5.2), encoded by ERR2230142.contigs.RAST.CDS.8 or (ERR2230142.contigs.RAST.CDS.8 and ERR2230142.contigs.RAST.CDS.7). MetaNetX MNXR69008.
- Fumarate + Ubiquinol-8 → Ubiquinone-8 + Succinate in the cytosol. fumarate reductase (EC 1.3.99.1), no gene assigned.
- ATP + CoA + Succinate ⇌ ADP + phosphate + Succinyl-CoA in the cytosol. succinyl-CoA synthetase (ADP-forming) (EC 6.2.1.5), no gene assigned. MetaNetX MNXR4958.
- Fumarate + H2O ⇌ L-malate in the cytosol. Fumarase (EC 4.2.1.2), encoded by ERR2230142.contigs.RAST.CDS.662. Rhea 12463; KEGG R01082; MetaNetX MNXR99705.